Organism: Mus musculus
Source: Rat Genome Database Pathway Ontology annotations
Evidence codes: ISO sequence orthology

Genes annotated directly: ISO from SMPDB (8):
Gale, Galk1, Galt, Gck, Pgm1, Ugdh, Ugp2, Uxs1

Pathway: GALE deficiency pathway
A galactosemia resulting from defects in the UDP-galactose-4-epimerase enzyme GALE.
Identifier: PW:0002093
Synonyms: galactose epimerase deficiency pathway; galactosemia III pathway; UDP-galactose-4-epimerase deficiency pathway
Parent terms: is a galactosemias pathway
